Pathway: Plant hormone signal transduction - Cannabis sativa (hemp)
KEGG pathway csav04075
Organism: Cannabis sativa (hemp) (Eukaryotes > Plants > Eudicots > Hemp family)
Derived from the reference map by orthology, which does not show that the pathway is active here.
Class: Environmental Information Processing > Signal transduction

Interactions and regulation (reference wiring, genes placed by orthology)
- Key: -> activation, -| inhibition, => induced expression, =| repressed expression, --- binding, -+- dissociation, ..> indirect effect, -/- lost interaction, ... state change.
- Indole-3-acetate is linked to 115706906 [TIR1]/115721901 [TIR1]/133029975 [AFB2_3] and the complex of 115698930 [TMK] group (115698930 [TMK], 115712166 [TMK], 115721074 [TMK], 115721805 [TMK], 115722226 [TMK], 115722362 [TMK], 115722363 [TMK], 133036607 [TMK]) + 115703080 [ABP] (relation type not given)
- 115706906 [TIR1]/115721901 [TIR1]/133029975 [AFB2_3] -| 115704768 [IAA] group (115704768 [IAA], 115704913 [IAA], 115705334 [IAA], 115705343 [IAA], 115707491 [IAA], 115707543 [IAA], 115712982 [IAA], 115714003 [IAA], 115714171 [IAA], 115714659 [IAA], 115715156 [IAA], 115718979 [IAA], 115719320 [IAA], 115722629 [IAA], 115722960 [IAA], 115724588 [IAA], 133033289 [IAA]) (ubiquitination)
- 115704768 [IAA] group -+- 115697396 [ARF] group (115697396 [ARF], 115697832 [ARF], 115699476 [ARF], 115701709 [ARF], 115705617 [ARF], 115705675 [ARF], 115706063 [ARF], 115706103 [ARF], 115709736 [ARF], 115714321 [ARF], 115716126 [ARF], 115719139 [ARF], 115719255 [ARF])
- 115697396 [ARF] group => 115704768 [IAA] group; 115695417 [GH3] group (115695417 [GH3], 115698961 [GH3], 115700897 [GH3], 115705218 [GH3], 115707249 [GH3], 115711970 [GH3], 115712176 [GH3], 133032566 [GH3]); 115695450 [SAUR] group (115695450 [SAUR], 115695459 [SAUR], 115695779 [SAUR], 115695780 [SAUR], 115695781 [SAUR], 115695783 [SAUR], 115698991 [SAUR], 115701761 [SAUR], 115702391 [SAUR], 115703227 [SAUR], 115704545 [SAUR], 115704674 [SAUR], 115704804 [SAUR], 115707600 [SAUR], 115708216 [SAUR], 115708788 [SAUR], 115708816 [SAUR], 115710200 [SAUR], 115711481 [SAUR], 115711666 [SAUR], 115713401 [SAUR], 115714387 [SAUR], 115714709 [SAUR], 115714723 [SAUR], 115716299 [SAUR], 115718161 [SAUR], 115718457 [SAUR], 115718458 [SAUR], 115719723 [SAUR], 115719724 [SAUR], 115719725 [SAUR], 115719778 [SAUR], 115720602 [SAUR], 115720912 [SAUR], 115721008 [SAUR], 115721010 [SAUR], 115721011 [SAUR], 115721012 [SAUR], 115721013 [SAUR], 115721015 [SAUR], 115721180 [SAUR], 115721181 [SAUR], 115721440 [SAUR], 115724468 [SAUR], 115724699 [SAUR], 115724700 [SAUR], 115724709 [SAUR], 115724784 [SAUR], 115724786 [SAUR], 115724788 [SAUR], 115724789 [SAUR], 115725165 [SAUR], 115725166 [SAUR], 115725167 [SAUR], 115725224 [SAUR], 115725226 [SAUR], 115725626 [SAUR], 115725651 [SAUR], 133028927 [SAUR], 133029089 [SAUR], 133032010 [SAUR], 133033279 [SAUR], 133034653 [SAUR], 133036688 [SAUR], 133038896 [SAUR], 133038899 [SAUR])
- 115698930 [TMK] group -> 115694771 [PMA1] group (115694771 [PMA1], 115698502 [PMA1], 115700067 [PMA1], 115707204 [PMA1], 115707901 [PMA1], 115709839 [PMA1], 115716739 [PMA1], 115716802 [PMA1], 115719580 [PMA1], 115719594 [PMA1], 115724825 [PMA1]); 115704768 [IAA] group; 115714071 [MKK4_5] (phosphorylation)
- 115698930 [TMK] group -| 115711631 [TAA1]/115714732 [TAA1]; 115705123 [PP2C] group (115705123 [PP2C], 115706627 [PP2C], 115707022 [PP2C], 115716087 [PP2C], 115717232 [PP2C], 115719439 [PP2C]) (phosphorylation)
- 115714071 [MKK4_5] -> 115719682 [MPK3]/115708050 [MPK6] (phosphorylation)
- Zeatin/N6-(Delta2-Isopentenyl)-adenine/Dihydrozeatin is linked to 115701110 [AHK2_3_4]/115722116 [AHK2_3_4]/133036665 [AHK2_3_4] (relation type not given)
- 115701110 [AHK2_3_4]/115722116 [AHK2_3_4]/133036665 [AHK2_3_4] -> 115702588 [AHP] group (115702588 [AHP], 115702884 [AHP], 115705353 [AHP], 115706289 [AHP], 115706693 [AHP], 115717739 [AHP], 115718472 [AHP], 115722318 [AHP], 133033678 [AHP]) (phosphorylation)
- 115702588 [AHP] group -> 115712362 [ARR-B]/115724956 [ARR-B] (phosphorylation)
- 115712362 [ARR-B]/115724956 [ARR-B] => 115700593 [ARR-A] group (115700593 [ARR-A], 115704739 [ARR-A], 115705712 [ARR-A], 115706609 [ARR-A], 115707751 [ARR-A], 115711466 [ARR-A])
- Gibberellin A1/Gibberellin A4 is linked to 115702835 [GID1]/115719219 [GID1] (relation type not given)
- 115702835 [GID1]/115719219 [GID1] -> 115706185 [DELLA]/115712712 [DELLA]
- 115706185 [DELLA]/115712712 [DELLA] -+- 115699678 [PIF]/115719625 [PIF3]
- 115712738 [GID2] -| 115706185 [DELLA]/115712712 [DELLA] (ubiquitination)
- Abscisate is linked to 115698161 [PYL] group (115698161 [PYL], 115702425 [PYL], 115705532 [PYL], 115708224 [PYL], 115716435 [PYL], 115716659 [PYL], 133033631 [PYL]) (relation type not given)
- 115698161 [PYL] group -| 115705123 [PP2C] group
- 115705123 [PP2C] group -| 115703234 [SNRK2] group (115703234 [SNRK2], 115712410 [SNRK2], 115714762 [SNRK2], 115716582 [SNRK2], 115718978 [SNRK2], 115722026 [SNRK2], 115725153 [SNRK2], 133032772 [SNRK2]) (dephosphorylation)
- 115703234 [SNRK2] group -> 115702933 [ABF] group (115702933 [ABF], 115708807 [ABF], 115709192 [ABF], 115714490 [ABF], 115715251 [ABF], 115716950 [ABF], 115719046 [ABF], 115721209 [ABF], 115722367 [ABF], 115723488 [ABF], 133032986 [ABF])
- Ethylene is linked to 115697291 [ETR]/115702329 [ETR]/115721785 [ETR] (relation type not given)
- 115697291 [ETR]/115702329 [ETR]/115721785 [ETR] -> 115706236 [CTR1]/133035624 [CTR1]
- 115706236 [CTR1]/133035624 [CTR1] -| 115714071 [MKK4_5] (indirect effect)
- 115714071 [MKK4_5] -> 115708050 [MPK6] (phosphorylation)
- 115708050 [MPK6] -> 115709621 [EIN2] (indirect effect)
- 115709621 [EIN2] -> 115706079 [EIN3]/115706251 [EIN3]/115719373 [EIN3]
- 115706079 [EIN3]/115706251 [EIN3]/115719373 [EIN3] -> 115704539 [ERF1] group (115704539 [ERF1], 115712543 [ERF1], 115713954 [ERF1], 115718716 [ERF1], 115723050 [ERF1])
- 115720532 [EBF1_2]/115724585 [EBF1_2] -| 115706079 [EIN3]/115706251 [EIN3]/115719373 [EIN3] (ubiquitination)
- Brassinolide is linked to 115715238 [BRI1] (relation type not given)
- the complex of 115715238 [BRI1] + 115725015 [BAK1] -> 115702467 [BSK] group (115702467 [BSK], 115706523 [BSK], 115713972 [BSK], 115715971 [BSK], 115715972 [BSK], 115716204 [BSK]) (phosphorylation)
- (-)-Jasmonoyl-L-isoleucine is linked to 115704948 [COI-1] (relation type not given)
- 115704948 [COI-1] -| 115705512 [JAZ] group (115705512 [JAZ], 115706226 [JAZ], 115707122 [JAZ], 115711241 [JAZ], 115712145 [JAZ], 115714189 [JAZ]) (ubiquitination)
- 115705512 [JAZ] group -+- 115717079 [MYC2]
- 115699643 [ASK6_7_9] -| 115700469 [BZR1_2]/115714441 [BZR1_2] (phosphorylation)
- 115700469 [BZR1_2]/115714441 [BZR1_2] => 115695631 [TCH4] group (115695631 [TCH4], 115695703 [TCH4], 115724651 [TCH4], 115724652 [TCH4], 115724653 [TCH4], 115724739 [TCH4], 115724744 [TCH4], 115724799 [TCH4], 115725277 [TCH4], 115725615 [TCH4], 133028902 [TCH4], 133028954 [TCH4]); 115702731 [CYCD3]/115702964 [CYCD3]/115711182 [CYCD3]
- Salicylate is linked to 115697245 [NPR1]/115699715 [NPR1]/115711457 [NPR1] (relation type not given)
- 115697245 [NPR1]/115699715 [NPR1]/115711457 [NPR1] -> 115698784 [TGA] group (115698784 [TGA], 115698870 [TGA], 115699157 [TGA], 115702189 [TGA], 115707074 [TGA], 115714126 [TGA], 115718511 [TGA])
- 115698784 [TGA] group => 115696777 [PR1] group (115696777 [PR1], 115702390 [PR1], 115702488 [PR1], 115702490 [PR1], 115702492 [PR1], 115702535 [PR1], 115704466 [PR1], 115705814 [PR1], 115706309 [PR1], 115717244 [PR1], 115720731 [PR1], 133031772 [PR1], 133031825 [PR1], 133032773 [PR1], 133032960 [PR1], 133033156 [PR1], 133033164 [PR1], 133033165 [PR1], 133033166 [PR1], 133033186 [PR1], 133033239 [PR1])
- 115705859 [PSK] group (115705859 [PSK], 115708762 [PSK], 115720580 [PSK], 133033218 [PSK], 133037356 [PSK]) -> the complex of 115722300 [PSKR1] + 115725015 [BAK1] + 115712135 [CALM] group (115712135 [CALM], 115719051 [CALM], 115722923 [CALM], 133032992 [CALM])
- 115722300 [PSKR1] -> 115697100 [CPK] group (115697100 [CPK], 115698846 [CPK], 115699197 [CPK], 115701017 [CPK], 115702856 [CPK], 115703248 [CPK], 115705375 [CPK], 115706346 [CPK], 115707762 [CPK], 115709844 [CPK], 115711057 [CPK], 115712186 [CPK], 115714943 [CPK], 115716149 [CPK], 115716601 [CPK], 115718751 [CPK], 115718797 [CPK], 115719522 [CPK], 115721780 [CPK], 115722818 [CPK], 115722970 [CPK], 115724816 [CPK], 115725134 [CPK], 133032934 [CPK], 133033019 [CPK], 133033224 [CPK], 133034963 [CPK])
- 115722300 [PSKR1] -> 115725579 [CNGC17]/133038725 [CNGC17] via 3',5'-Cyclic GMP
- 115697100 [CPK] group -> 115715831 [glnA]/115722196 [glnA]/133030166 [glnA] (phosphorylation)
- 115725579 [CNGC17]/133038725 [CNGC17] is linked to Potassium cation (relation type not given)
- 115725579 [CNGC17]/133038725 [CNGC17] -> 115712135 [CALM] group via Calcium cation
- 115712135 [CALM] group -> 115702268 [YUCCA] group (115702268 [YUCCA], 115702302 [YUCCA], 115704335 [YUCCA], 115704920 [YUCCA], 115712372 [YUCCA], 115713363 [YUCCA], 115719231 [YUCCA], 115722661 [YUCCA])
- the complex of 115722300 [PSKR1] + 115725015 [BAK1] --- 115694771 [PMA1] group
- 115694771 [PMA1] group is linked to H+ (relation type not given)

Genes
- 115697129: auxin transporter-like protein 2 [K13946]
- 115704558: auxin transporter-like protein 2 [K13946]
- 115705875: auxin transporter-like protein 2 [K13946]
- 133033214: auxin transporter-like protein 2 [K13946]
- 115704768: auxin-responsive protein IAA27 [K14484]
- 115704913: auxin-responsive protein IAA1 isoform X1 [K14484]
- 115705334: auxin-induced protein IAA6 [K14484]
- 115705343: auxin-responsive protein IAA17 [K14484]
- 115707491: auxin-responsive protein IAA27 isoform X2 [K14484]
- 115707543: auxin-responsive protein IAA26 [K14484]
- 115712982: auxin-induced protein 22D [K14484]
- 115714003: auxin-responsive protein IAA11 [K14484]
- 115714171: auxin-responsive protein IAA30 [K14484]
- 115714659: auxin-responsive protein IAA8 [K14484]
- 115715156: auxin-responsive protein IAA32-like isoform X2 [K14484]
- 115718979: auxin-responsive protein IAA16 [K14484]
- 115719320: auxin-responsive protein IAA1 [K14484]
- 115722629: auxin-responsive protein IAA14 [K14484]
- 115722960: auxin-responsive protein IAA1 [K14484]
- 115724588: auxin-responsive protein IAA20 [K14484]
- 133033289: auxin-responsive protein IAA30-like [K14484]
- 115706906: protein TRANSPORT INHIBITOR RESPONSE 1 [K14485]
- 115721901: protein TRANSPORT INHIBITOR RESPONSE 1 [K14485]
- 133029975: protein AUXIN SIGNALING F-BOX 2-like [K27740]
- 115697396: auxin response factor 3 [K14486]
- 115697832: auxin response factor 6 [K14486]
- 115699476: auxin response factor 6 [K14486]
- 115701709: auxin response factor 5 isoform X1 [K14486]
- 115705617: auxin response factor 19 isoform X1 [K14486]
- 115705675: auxin response factor 2B [K14486]
- 115706063: auxin response factor 16 isoform X2 [K14486]
- 115706103: auxin response factor 18 isoform X2 [K14486]
- 115709736: auxin response factor 18 [K14486]
- 115714321: auxin response factor 1 isoform X1 [K14486]
- 115716126: auxin response factor 9 [K14486]
- 115719139: auxin response factor 4 isoform X1 [K14486]
- 115719255: auxin response factor 10 [K14486]
- 115695417: indole-3-acetic acid-amido synthetase GH3.6 [K14487]
- 115698961: indole-3-acetic acid-amido synthetase GH3.6 [K14487]
- 115700897: indole-3-acetic acid-amido synthetase GH3.10 [K14487]
- 115705218: putative indole-3-acetic acid-amido synthetase GH3.9 [K14487]
- 115707249: probable indole-3-acetic acid-amido synthetase GH3.6 [K14487]
- 115711970: probable indole-3-acetic acid-amido synthetase GH3.1 [K14487]
- 115712176: indole-3-acetic acid-amido synthetase GH3.17 [K14487]
- 133032566: probable indole-3-acetic acid-amido synthetase GH3.1 [K14487]
- 115695450: auxin-induced protein 15A-like [K14488]
- 115695459: auxin-induced protein 15A-like [K14488]
- 115695779: auxin-induced protein 15A-like [K14488]
- 115695780: auxin-induced protein X15-like [K14488]
- 115695781: auxin-responsive protein SAUR24-like [K14488]
- 115695783: auxin-induced protein 15A-like [K14488]
- 115698991: protein SMALL AUXIN UP-REGULATED RNA 12 [K14488]
- 115701761: protein SMALL AUXIN UP-REGULATED RNA 51 [K14488]
- 115702391: auxin-responsive protein SAUR24-like [K14488]
- 115703227: auxin-induced protein 6B [K14488]
- 115704545: auxin-responsive protein SAUR71-like [K14488]
- 115704674: uncharacterized protein LOC115704674 [K14488]
- 115704804: auxin-responsive protein SAUR32-like [K14488]
- 115707600: auxin-responsive protein SAUR15-like [K14488]
- 115708216: auxin-responsive protein SAUR36 [K14488]
- 115708788: auxin-responsive protein SAUR71 [K14488]
- 115708816: auxin-responsive protein SAUR71-like [K14488]
- 115710200: auxin-induced protein 15A-like [K14488]
- 115711481: auxin-responsive protein SAUR71 [K14488]
- 115711666: auxin-induced protein 6B-like [K14488]
- 115713401: protein SMALL AUXIN UP-REGULATED RNA 51-like [K14488]
- 115714387: protein SMALL AUXIN UP-REGULATED RNA 51 [K14488]
- 115714709: auxin-responsive protein SAUR50 [K14488]
- 115714723: auxin-responsive protein SAUR36 [K14488]
- 115716299: auxin-responsive protein SAUR24 [K14488]
- 115718161: auxin-responsive protein SAUR32 [K14488]
- 115718457: auxin-responsive protein SAUR21-like [K14488]
- 115718458: auxin-induced protein 15A-like [K14488]
- 115719723: auxin-induced protein 15A-like [K14488]
- 115719724: auxin-induced protein X15 [K14488]
- 115719725: auxin-induced protein 15A-like [K14488]
- 115719778: auxin-induced protein X10A-like [K14488]
- 115720602: auxin-induced protein 15A [K14488]
- 115720912: protein SMALL AUXIN UP-REGULATED RNA 9 [K14488]
- 115721008: auxin-induced protein 15A-like [K14488]
- 115721010: auxin-induced protein 15A-like [K14488]
- 115721011: auxin-induced protein 15A-like [K14488]
- 115721012: auxin-induced protein 15A-like [K14488]
- 115721013: auxin-responsive protein SAUR21-like [K14488]
- 115721015: auxin-induced protein 15A [K14488]
- 115721180: auxin-responsive protein SAUR21 [K14488]
- 115721181: auxin-induced protein 15A-like [K14488]
- 115721440: auxin-induced protein 15A [K14488]
- 115724468: auxin-induced protein X10A [K14488]
- 115724699: auxin-responsive protein SAUR21-like [K14488]
- 115724700: auxin-induced protein 15A-like [K14488]
- 115724709: auxin-responsive protein SAUR21 [K14488]
- 115724784: auxin-induced protein X15-like [K14488]
- 115724786: auxin-induced protein X15 [K14488]
- 115724788: auxin-induced protein 15A-like [K14488]
- 115724789: auxin-induced protein X15-like [K14488]
- 115725165: auxin-responsive protein SAUR21-like [K14488]
- 115725166: auxin-responsive protein SAUR21 [K14488]
- 115725167: auxin-responsive protein SAUR21 [K14488]
- 115725224: protein SMALL AUXIN UP-REGULATED RNA 51 [K14488]
- 115725226: auxin-induced protein 15A-like [K14488]
- 115725626: auxin-induced protein X15-like [K14488]
- 115725651: auxin-responsive protein SAUR24-like [K14488]
- 133028927: auxin-responsive protein SAUR21-like [K14488]
- 133029089: auxin-responsive protein SAUR32-like [K14488]
- 133032010: auxin-responsive protein SAUR24-like [K14488]
- 133033279: auxin-responsive protein SAUR15-like [K14488]
- 133034653: auxin-induced protein 15A-like [K14488]
- 133036688: protein SMALL AUXIN UP-REGULATED RNA 51-like [K14488]
- 133038896: auxin-induced protein 15A-like [K14488]
- 133038899: auxin-induced protein 15A-like [K14488]
- 115703080: auxin-binding protein T85 [K27415]
- 115698930: receptor-like kinase TMK3 [K00924; EC 2.7.11.1]
- 115712166: receptor protein kinase TMK1 [K00924; EC 2.7.11.1]
- 115721074: receptor-like kinase TMK3 [K00924; EC 2.7.11.1]
- 115721805: receptor protein kinase TMK1 [K00924; EC 2.7.11.1]
- 115722226: receptor protein kinase TMK1 [K00924; EC 2.7.11.1]
- 115722362: receptor-like kinase TMK4 [K00924; EC 2.7.11.1]
- 115722363: receptor-like kinase TMK4 isoform X1 [K00924; EC 2.7.11.1]
- 133036607: receptor protein kinase TMK1-like [K00924; EC 2.7.11.1]
- 115714071: mitogen-activated protein kinase kinase 5 [K13413; EC 2.7.12.2]
- 115719682: mitogen-activated protein kinase 3 [K20536; EC 2.7.11.24]
- 115708050: mitogen-activated protein kinase homolog NTF4 [K14512; EC 2.7.11.24]
- 115711631: tryptophan aminotransferase-related protein 2 [K16903; EC 2.6.1.99]
- 115714732: L-tryptophan--pyruvate aminotransferase 1 [K16903; EC 2.6.1.99]
- 115705123: protein phosphatase 2C 37 [K14497; EC 3.1.3.16]
- 115706627: protein phosphatase 2C 77 [K14497; EC 3.1.3.16]
- 115707022: protein phosphatase 2C 16 [K14497; EC 3.1.3.16]
- 115716087: protein phosphatase 2C 51 [K14497; EC 3.1.3.16]
- 115717232: protein phosphatase 2C 51 [K14497; EC 3.1.3.16]
- 115719439: probable protein phosphatase 2C 24 [K14497; EC 3.1.3.16]
- 115694771: plasma membrane ATPase 4 [K01535; EC 7.1.2.1]
- 115698502: plasma membrane ATPase 1 [K01535; EC 7.1.2.1]
- 115700067: plasma membrane ATPase 4 [K01535; EC 7.1.2.1]
- 115707204: ATPase 10, plasma membrane-type [K01535; EC 7.1.2.1]
- 115707901: ATPase 9, plasma membrane-type [K01535; EC 7.1.2.1]
- 115709839: ATPase 11, plasma membrane-type [K01535; EC 7.1.2.1]
- 115716739: plasma membrane ATPase 4 [K01535; EC 7.1.2.1]
- 115716802: plasma membrane ATPase 1 [K01535; EC 7.1.2.1]
- 115719580: ATPase 8, plasma membrane-type-like isoform X1 [K01535; EC 7.1.2.1]
- 115719594: ATPase 8, plasma membrane-type-like [K01535; EC 7.1.2.1]
- 115724825: ATPase 8, plasma membrane-type isoform X1 [K01535; EC 7.1.2.1]
- 115701110: histidine kinase 2 [K14489; EC 2.7.13.3]
- 115722116: histidine kinase 4 [K14489; EC 2.7.13.3]
- 133036665: histidine kinase 3 [K14489; EC 2.7.13.3]
- 115702588: histidine-containing phosphotransfer protein 4 [K14490]
- 115702884: histidine-containing phosphotransfer protein 1 [K14490]
- 115705353: pseudo histidine-containing phosphotransfer protein 6 [K14490]
- 115706289: histidine-containing phosphotransfer protein 4 [K14490]
- 115706693: uncharacterized protein LOC115706693 [K14490]
- 115717739: histidine-containing phosphotransfer protein 2-like [K14490]
- 115718472: histidine-containing phosphotransfer protein 1 [K14490]
- 115722318: histidine-containing phosphotransfer protein 1 [K14490]
- 133033678: pseudo histidine-containing phosphotransfer protein 5-like isoform X1 [K14490]
- 115712362: two-component response regulator ARR11 [K14491]
- 115724956: two-component response regulator ORR24 [K14491]
- 115700593: two-component response regulator ARR9 [K14492]
- 115704739: two-component response regulator ORR4 [K14492]
- 115705712: LOW QUALITY PROTEIN: two-component response regulator ORR9 [K14492]
- 115706609: two-component response regulator ARR17 [K14492]
- 115707751: two-component response regulator ORR10 isoform X1 [K14492]
- 115711466: two-component response regulator ARR5 [K14492]
- 115702835: gibberellin receptor GID1B [K14493; EC 3.-.-.-]
- 115719219: gibberellin receptor GID1C [K14493; EC 3.-.-.-]
- 115712738: F-box protein GID2 [K14495]
- 115706185: DELLA protein SLR1 [K14494]
- 115712712: DELLA protein GAIP-B [K14494]
- 115719625: transcription factor PIF3 [K12126]
- 115699678: transcription factor PIF5 [K16189]
- 115698161: abscisic acid receptor PYL4 [K14496]
- 115702425: abscisic acid receptor PYL2 [K14496]
- 115705532: abscisic acid receptor PYL9 [K14496]
- 115708224: abscisic acid receptor PYL4 [K14496]
- 115716435: abscisic acid receptor PYR1 [K14496]
- 115716659: abscisic acid receptor PYL8 [K14496]
- 133033631: abscisic acid receptor PYL4-like [K14496]
- 115703234: serine/threonine-protein kinase SRK2E isoform X1 [K14498; EC 2.7.11.1]
- 115712410: serine/threonine-protein kinase SAPK10 [K14498; EC 2.7.11.1]
- 115714762: serine/threonine-protein kinase SAPK2 [K14498; EC 2.7.11.1]
- 115716582: serine/threonine-protein kinase SAPK3 [K14498; EC 2.7.11.1]
- 115718978: serine/threonine-protein kinase SRK2A [K14498; EC 2.7.11.1]
- 115722026: serine/threonine-protein kinase SAPK2 isoform X1 [K14498; EC 2.7.11.1]
- 115725153: serine/threonine-protein kinase SRK2A [K14498; EC 2.7.11.1]
- 133032772: serine/threonine-protein kinase SRK2E isoform X1 [K14498; EC 2.7.11.1]
- 115702933: ABSCISIC ACID-INSENSITIVE 5-like protein 7 isoform X1 [K14432]
- 115708807: protein ABSCISIC ACID-INSENSITIVE 5 [K14432]
- 115709192: G-box-binding factor 4 isoform X2 [K14432]
- 115714490: bZIP transcription factor 46 [K14432]
- 115715251: protein FD isoform X1 [K14432]
- 115716950: ABSCISIC ACID-INSENSITIVE 5-like protein 2 isoform X2 [K14432]
- 115719046: ABSCISIC ACID-INSENSITIVE 5-like protein 2 isoform X2 [K14432]
- 115721209: ABSCISIC ACID-INSENSITIVE 5-like protein 1 [K14432]
- 115722367: bZIP transcription factor 27 [K14432]
- 115723488: bZIP transcription factor 27 isoform X1 [K14432]
- 133032986: ABSCISIC ACID-INSENSITIVE 5-like protein 2 isoform X1 [K14432]
- 115697291: ethylene response sensor 1 [K14509; EC 2.7.13.-]
- 115702329: ethylene receptor [K14509; EC 2.7.13.-]
- 115721785: ethylene receptor 2 [K14509; EC 2.7.13.-]
- 115706236: serine/threonine-protein kinase CTR1 isoform X1 [K14510; EC 2.7.11.1]
- 133035624: serine/threonine-protein kinase CTR1 isoform X1 [K14510; EC 2.7.11.1]
- 115709621: ethylene-insensitive protein 2.1 isoform X1 [K14513]
- 115706079: ETHYLENE INSENSITIVE 3-like 1 protein [K14514]
- 115706251: ETHYLENE INSENSITIVE 3-like 1 protein [K14514]
- 115719373: ETHYLENE INSENSITIVE 3-like 3 protein [K14514]
- 115720532: EIN3-binding F-box protein 1 [K14515]
- 115724585: EIN3-binding F-box protein 1 [K14515]
- 115704539: ethylene-response factor C3-like [K14516]
- 115712543: ethylene-response factor C3 [K14516]
- 115713954: ethylene-response factor C3-like [K14516]
- 115718716: ethylene-response factor C3 [K14516]
- 115723050: ethylene-responsive transcription factor 1B [K14516]
- 115725015: BRASSINOSTEROID INSENSITIVE 1-associated receptor kinase 1 [K13416; EC 2.7.10.1, 2.7.11.1]
- 115715238: systemin receptor SR160 [K13415; EC 2.7.10.1, 2.7.11.1]
- 115702467: serine/threonine-protein kinase BSK1 isoform X1 [K14500; EC 2.7.11.1]
- 115706523: serine/threonine-protein kinase BSK3 [K14500; EC 2.7.11.1]
- 115713972: serine/threonine-protein kinase BSK1 [K14500; EC 2.7.11.1]
- 115715971: serine/threonine-protein kinase BSK2 [K14500; EC 2.7.11.1]
- 115715972: serine/threonine-protein kinase BSK2 [K14500; EC 2.7.11.1]
- 115716204: serine/threonine-protein kinase BSK7 [K14500; EC 2.7.11.1]
- 115699643: shaggy-related protein kinase eta [K14502; EC 2.7.11.1]
- 115700469: protein BRASSINAZOLE-RESISTANT 1 [K14503]
- 115714441: BES1/BZR1 homolog protein 2 [K14503]
- 115695631: probable xyloglucan endotransglucosylase/hydrolase protein 23 [K14504; EC 2.4.1.207]
- 115695703: LOW QUALITY PROTEIN: xyloglucan endotransglucosylase protein 1 [K14504; EC 2.4.1.207]
- 115724651: probable xyloglucan endotransglucosylase/hydrolase protein 23 [K14504; EC 2.4.1.207]
- 115724652: probable xyloglucan endotransglucosylase/hydrolase protein 23 [K14504; EC 2.4.1.207]
- 115724653: probable xyloglucan endotransglucosylase/hydrolase protein 23 [K14504; EC 2.4.1.207]
- 115724739: probable xyloglucan endotransglucosylase/hydrolase protein 25 isoform X1 [K14504; EC 2.4.1.207]
- 115724744: probable xyloglucan endotransglucosylase/hydrolase protein 25 [K14504; EC 2.4.1.207]
- 115724799: xyloglucan endotransglucosylase/hydrolase protein 22 [K14504; EC 2.4.1.207]
- 115725277: probable xyloglucan endotransglucosylase/hydrolase protein 23 [K14504; EC 2.4.1.207]
- 115725615: xyloglucan endotransglucosylase protein 7-like [K14504; EC 2.4.1.207]
- 133028902: probable xyloglucan endotransglucosylase/hydrolase protein 23 [K14504; EC 2.4.1.207]
- 133028954: probable xyloglucan endotransglucosylase/hydrolase protein 23 [K14504; EC 2.4.1.207]
- 115702731: cyclin-D3-3 [K14505]
- 115702964: cyclin-D3-1 [K14505]
- 115711182: cyclin-D3-3 [K14505]
- 115705838: jasmonoyl--L-amino acid synthetase JAR4 [K14506; EC 6.3.2.52]
- 115704948: coronatine-insensitive protein 1 [K13463]
- 115705512: protein TIFY 3B [K13464]
- 115706226: protein TIFY 10A [K13464]
- 115707122: protein TIFY 10c [K13464]
- 115711241: protein TIFY 6B [K13464]
- 115712145: protein TIFY 9 [K13464]
- 115714189: protein TIFY 6B isoform X1 [K13464]
- 115717079: transcription factor MYC2 [K13422]
- 115697245: BTB/POZ domain and ankyrin repeat-containing protein NPR1 [K14508]
- 115699715: BTB/POZ domain and ankyrin repeat-containing protein NPR1 [K14508]
- 115711457: BTB/POZ domain and ankyrin repeat-containing protein COCH [K14508]
- 115698784: transcription factor TGA2.2 isoform X1 [K14431]
- 115698870: bZIP transcription factor TGA10 isoform X1 [K14431]
- 115699157: transcription factor HBP-1b(c38) isoform X1 [K14431]
- 115702189: transcription factor TGA7 isoform X1 [K14431]
- 115707074: transcription factor TGAL1 isoform X1 [K14431]
- 115714126: transcription factor TGA1 [K14431]
- 115718511: transcription factor TGA9 [K14431]
- 115696777: pathogenesis-related protein 1-like [K13449]
- 115702390: pathogenesis-related protein 1 [K13449]
- 115702488: pathogenesis-related protein 1B-like [K13449]
- 115702490: pathogenesis-related protein 1B-like [K13449]
- 115702492: pathogenesis-related protein 1A-like [K13449]
- 115702535: basic form of pathogenesis-related protein 1-like [K13449]
- 115704466: pathogenesis-related protein 1 [K13449]
- 115705814: pathogenesis-related protein 1 [K13449]
- 115706309: pathogenesis-related protein 1-like [K13449]
- 115717244: pathogenesis-related protein 1B-like [K13449]
- 115720731: pathogenesis-related protein 1-like [K13449]
- 133031772: pathogenesis-related protein 1A-like [K13449]
- 133031825: pathogenesis-related protein 1-like [K13449]
- 133032773: pathogenesis-related protein 1-like [K13449]
- 133032960: pathogenesis-related protein 1-like [K13449]
- 133033156: pathogenesis-related protein 1-like [K13449]
- 133033164: pathogenesis-related protein 1B-like [K13449]
- 133033165: pathogenesis-related protein 1B-like [K13449]
- 133033166: pathogenesis-related protein 1B-like [K13449]
- 133033186: pathogenesis-related protein 1-like [K13449]
- 133033239: pathogenesis-related protein 1-like [K13449]
- 115705859: phytosulfokines [K27627]
- 115708762: putative phytosulfokines 6 [K27627]
- 115720580: putative phytosulfokines 6 [K27627]
- 133033218: phytosulfokines-like [K27627]
- 133037356: phytosulfokines 3-like [K27627]
- 115722300: phytosulfokine receptor 1 [K27625; EC 2.7.11.1, 4.6.1.2]
- 115712135: calmodulin-7 [K02183]
- 115719051: calmodulin-7 [K02183]
- 115722923: calcium-binding protein CP1 [K02183]
- 133032992: calmodulin-7 [K02183]
- 115697100: calcium-dependent protein kinase 13 [K13412; EC 2.7.11.1]
- 115698846: calcium-dependent protein kinase 20 [K13412; EC 2.7.11.1]
- 115699197: CDPK-related kinase 1 [K13412; EC 2.7.11.1]
- 115701017: calcium-dependent protein kinase 26 [K13412; EC 2.7.11.1]
- 115702856: calcium-dependent protein kinase 26 [K13412; EC 2.7.11.1]
- 115703248: CDPK-related kinase 5 [K13412; EC 2.7.11.1]
- 115705375: calcium-dependent protein kinase 1 [K13412; EC 2.7.11.1]
- 115706346: CDPK-related kinase 3 [K13412; EC 2.7.11.1]
- 115707762: calcium-dependent protein kinase 21 isoform X2 [K13412; EC 2.7.11.1]
- 115709844: calcium-dependent protein kinase 10 [K13412; EC 2.7.11.1]
- 115711057: calcium-dependent protein kinase 32 [K13412; EC 2.7.11.1]
- 115712186: CDPK-related kinase 5 [K13412; EC 2.7.11.1]
- 115714943: calcium-dependent protein kinase 28 [K13412; EC 2.7.11.1]
- 115716149: calcium-dependent protein kinase 1 [K13412; EC 2.7.11.1]
- 115716601: CDPK-related kinase 4 [K13412; EC 2.7.11.1]
- 115718751: calcium-dependent protein kinase SK5 [K13412; EC 2.7.11.1]
- 115718797: calcium-dependent protein kinase 34 [K13412; EC 2.7.11.1]
- 115719522: calcium-dependent protein kinase 8 [K13412; EC 2.7.11.1]
- 115721780: calcium-dependent protein kinase 24 [K13412; EC 2.7.11.1]
- 115722818: calcium-dependent protein kinase 29 [K13412; EC 2.7.11.1]
- 115722970: calcium-dependent protein kinase 29 [K13412; EC 2.7.11.1]
- 115724816: calcium-dependent protein kinase 2 isoform X2 [K13412; EC 2.7.11.1]
- 115725134: calcium and calcium/calmodulin-dependent serine/threonine-protein kinase [K13412; EC 2.7.11.1]
- 133032934: calcium-dependent protein kinase 34-like [K13412; EC 2.7.11.1]
- 133033019: CDPK-related kinase 4-like [K13412; EC 2.7.11.1]
- 133033224: CDPK-related kinase 5-like [K13412; EC 2.7.11.1]
- 133034963: calcium-dependent protein kinase 8-like [K13412; EC 2.7.11.1]
- 115715831: glutamine synthetase nodule isozyme [K01915; EC 6.3.1.2]
- 115722196: glutamine synthetase leaf isozyme, chloroplastic [K01915; EC 6.3.1.2]
- 133030166: glutamine synthetase nodule isozyme-like [K01915; EC 6.3.1.2]
- 115725579: cyclic nucleotide-gated ion channel 17 [K27629]
- 133038725: cyclic nucleotide-gated ion channel 17-like [K27629]
- 115702268: probable indole-3-pyruvate monooxygenase YUCCA4 [K11816; EC 1.14.13.168]
- 115702302: indole-3-pyruvate monooxygenase YUCCA6 [K11816; EC 1.14.13.168]
- 115704335: indole-3-pyruvate monooxygenase YUCCA2 isoform X1 [K11816; EC 1.14.13.168]
- 115704920: probable indole-3-pyruvate monooxygenase YUCCA10 [K11816; EC 1.14.13.168]
- 115712372: probable indole-3-pyruvate monooxygenase YUCCA5 [K11816; EC 1.14.13.168]
- 115713363: probable indole-3-pyruvate monooxygenase YUCCA10 [K11816; EC 1.14.13.168]
- 115719231: probable indole-3-pyruvate monooxygenase YUCCA10 [K11816; EC 1.14.13.168]
- 115722661: probable indole-3-pyruvate monooxygenase YUCCA3 [K11816; EC 1.14.13.168]
- 115705937: U-box domain-containing protein 14 [K27628; EC 2.3.2.27]
- 115718686: U-box domain-containing protein 13 [K27628; EC 2.3.2.27]
